Entner-Doudoroff pathway in Tenuifilum thalassicum 38H-str

Genome GCF_013265555.1 (Bacteroidota); 1 of 1 orthologous groups present.

- Eda, 2-keto-3-deoxy-6-phosphogluconate aldolase (COG0800; EC 4.1.2.14): FHG85_RS04040 (WP_173073235.1, 223 aa)
  2-dehydro-3-deoxy-6-phospho-D-gluconate = D-glyceraldehyde 3-phosphate + pyruvate
